Carbohydrate-active enzymes of one genome, by CAZy family (locus or protein name [GenBank protein]).
Glycoside Hydrolases (GH) in 54 proteins; GlycosylTransferases (GT) in 35 proteins; Carbohydrate Esterases (CE) in 2 proteins; Carbohydrate-Binding Modules (CBM) in 6 proteins

GH1
  NHG68_02580 [USX32130.1]
  NHG68_03835 [USX32337.1]
  NHG68_02060 [USX32050.1]
  NHG68_20700 [USX31256.1]
  NHG68_05055 (AscB) [USX32524.1]
  NHG68_01745 (BglA) [USX32005.1]
GH3
  NHG68_11380 (NagZ) [USX33505.1]
  NHG68_10705 [USX33408.1]
GH4
  NHG68_10935 [USX33439.1]
  NHG68_03615 [USX32301.1]
  NHG68_20855 [USX31279.1]
GH5
  NHG68_18135 [USX30846.1]
GH8
  NHG68_22165 (BcsZ) [USX33731.1]
GH13
  NHG68_09310 [USX33184.1]
  NHG68_08850 (TreY) [USX33110.1]
  NHG68_08120 [USX32999.1]
  NHG68_20170 [USX31174.1]
  NHG68_18385 (TreC) [USX30883.1]
GH19
  NHG68_19510 [USX31062.1]
  NHG68_12180 [USX29886.1]
GH19+CBM73
  NHG68_12925 [USX30005.1]
GH23
  NHG68_06820 (EmtA) [USX32793.1]
  NHG68_17640 (SltY) [USX30770.1]
  NHG68_12930 (IagB) [USX30006.1]
GH23+CBM50+CBM50
  NHG68_16640 (MltD) [USX30606.1]
GH24
  NHG68_15310 [USX30376.1]
  NHG68_13725 [USX30131.1]
  NHG68_00700 [USX31844.1]
  NHG68_12425 [USX29924.1]
  NHG68_22230 (fragment) [USX31486.1]
GH26
  NHG68_11230 [USX33482.1]
GH31
  NHG68_20560 (YicI) [USX31234.1]
  NHG68_21285 [USX31342.1]
  NHG68_13370 [USX30079.1]
GH32
  NHG68_08740 [USX33094.1]
GH36
  NHG68_00345 [USX31787.1]
  NHG68_21390 [USX31359.1]
GH37
  NHG68_06840 [USX32796.1]
GH42
  NHG68_11950 [USX29851.1]
GH43
  NHG68_17105 [USX30678.1]
GH53
  NHG68_11955 [USX29852.1]
GH73
  NHG68_11515 (FlgJ) [USX33529.1]
GH77
  NHG68_22730 (MalQ) [USX31558.1]
GH103
  NHG68_02660 (MltB) [USX32144.1]
GH105
  NHG68_06380 [USX32722.1]
GH127
  NHG68_20240 [USX31184.1]
GH186
  NHG68_11670 (MdoG) [USX33556.1]
GHnc
  NHG68_26195 [USX34069.1]
  NHG68_25430 [USX33870.1]
  NHG68_12465 [USX29931.1]
  NHG68_20165 [USX31173.1]
  NHG68_20825 [USX31273.1]
GT1
  NHG68_07460 [USX32888.1]
GT2
  NHG68_22350 (ArnC) [USX33736.1]
  NHG68_20440 [USX31217.1]
  NHG68_07455 [USX32887.1]
  NHG68_05400 (WcaE) [USX32578.1]
  NHG68_01335 (PgaC) [USX31941.1]
  NHG68_22425 [USX31511.1]
  NHG68_20410 [USX31211.1]
  NHG68_05495 [USX32593.1]
  NHG68_20450 [USX31219.1]
  NHG68_05380 (WcaA) [USX32575.1]
GT4
  NHG68_05505 (fragment) [USX32595.1]
  NHG68_20430 [USX31215.1]
  NHG68_05425 (WcaI) [USX32582.1]
  NHG68_20435 [USX31216.1]
  NHG68_05500 (fragment) [USX32594.1]
  NHG68_20370 [USX31204.1]
GT5
  NHG68_22690 (GlgA) [USX31551.1]
GT9
  NHG68_20395 (RfaF) [USX31209.1]
  NHG68_20425 (RfaQ) [USX31214.1]
GT17
  NHG68_06550 [USX33623.1]
GT19
  NHG68_16790 (LpxB) [USX30626.1]
GT26
  NHG68_21835 (RffM) [USX31430.1]
GT28
  NHG68_17205 (MurG) [USX30695.1]
GT30
  NHG68_20445 (WaaA) [USX31218.1]
GT35
  NHG68_22725 (MalP) [USX31557.1]
GT41
  NHG68_05990 [USX32666.1]
GT51
  NHG68_00030 (MtgA) [USX31736.1]
  NHG68_22825 (MrcA) [USX31574.1]
  NHG68_23690 (MtgA) [USX31708.1]
GT56
  NHG68_21825 [USX31429.1]
GT119
  NHG68_14395 (MrdB) [USX30232.1]
  NHG68_17210 (FtsW) [USX30696.1]
GT121
  NHG68_20415 [USX31212.1]
GTnc
  NHG68_05390 (WcaC) [USX32576.1]
CE8
  NHG68_13680 [USX30124.1]
CE11
  NHG68_17175 (LpxC) [USX30691.1]
CBM48+GH13
  NHG68_22675 (GlgB) [USX31550.1]
  NHG68_08845 (TreZ) [USX33109.1]
CBM50
  NHG68_15055 (LysM) [USX30335.1]
  NHG68_06470 (MepM) [USX32738.1]

Name of this entry: Enterobacter sp. Z1.